Organism: Prunus avium

Inferred computationally, by protein orthology, from the curated rice pathway; names of forms and residue numbers follow that pathway's proteins.

Steps (the source gives no order):

Step 1. Formation of L-Gln from L-Glu in cytosol
Reaction: NH3 + ATP + L-Glu -> ADP + L-Gln + Pi
Compartment: cytosol
Enzyme or catalyst: glutamate-ammonia ligase, glutamine synthetase activity (EC 6.3.1.2)
Where:
  L-Glu = L-glutamate(1-)
  L-Gln = L-glutamine zwitterion
  glutamate-ammonia ligase = any of Pav_sc0002055.1_g340.1.mk, Homologues of glutamate-ammonia ligase
  Homologues of glutamate-ammonia ligase = any of LOC110754635, Pav_sc0000103.1_g940.1.mk, Pav_sc0001073.1_g310.1.mk
Leads on, in another pathway, to: L-glutamine+2-oxaloglutarate+ 2 reduced ferredoxins->2 L-glutamate+2 oxidized ferredoxins; glutamate synthesis (NADH dependent) plastidic

Step 2. nitrate reductase (NADH)
Reaction: H+ + NADH + NO3- -> H2O + NAD+ + Nitrite
Compartment: cytosol
Enzyme or catalyst: Pav_sc0000030.1_g1030.1.mk, nitrate reductase (NADH) activity (EC 1.7.1.1)
Where:
  NO3- = nitrate

Genes (5): LOC110754635, Pav_sc0000030.1_g1030.1.mk, Pav_sc0000103.1_g940.1.mk, Pav_sc0001073.1_g310.1.mk, Pav_sc0002055.1_g340.1.mk

These steps make up the pathway: Nitrate assimilation
Plant Reactome R-PAV-1119291; GO: nitrate assimilation (GO:0042128)

Part of: Inorganic nutrients metabolism